L-homocysteine biosynthesis in Massilia glaciei

Class: Amino-acid biosynthesis. Proteins placed by automatic annotation (unreviewed entries).

Sub-pathway: L-homocysteine from S-adenosyl-L-homocysteine
Step 1 of 1: adenosylhomocysteinase (EC 3.13.2.1). Genes: ahcY (C7C56_018340, A0A2U2HHD3)
  S-adenosyl-L-homocysteine + H2O = L-homocysteine + adenosine [RHEA:21708]
